One subsystem of Gut microbiome atlas model msp_0122, a genome-scale metabolic model of unclassified Bacteroides (metagenomic species pangenome msp_0122): 13 reactions.
The model file names no subsystems; reactions are grouped by the subsystem or pathway that their identifiers have in BiGG, VMH, KEGG or MetaCyc, so a group may be only a fragment of its pathway.

reaction | equation | compartment | EC | gene rule | PMID
rxn00735 | NADH + CO2 + 2-Oxobutyrate <-> NAD + D-erythro-3-Methylmalate | cytosol | 1.1.1.85 | - | -
rxn02751 | H2O + Citraconate <-> D-erythro-3-Methylmalate | cytosol | - | - | -
3-Carboxy-3-hydroxy-4-methylpentanoate 3-methyl-2-oxobutanoate-lyase | H2O + Acetyl-CoA + 3-Methyl-2-oxobutanoate -> CoA + H+ + 2-Isopropylmalate | cytosol | 2.3.3.13, 4.1.3.12 | - | -
2-Isopropylmalate hydro-lyase | 2-Isopropylmalate <-> H2O + 2-Isopropylmaleate | cytosol | 4.2.1.33 | - | -
3-Isopropylmalate hydro-lyase | 3-Isopropylmalate <-> H2O + 2-Isopropylmaleate | cytosol | 4.2.1.33 | - | -
3-Isopropylmalate:NAD+ oxidoreductase | NAD + 3-Isopropylmalate <-> NADH + H+ + 2-isopropyl-3-oxosuccinate | cytosol | 1.1.1.85 | - | -
(R)-2,3-Dihydroxy-3-methylbutanoate:NADP+ oxidoreductase | NADPH + H+ + 2-Oxo-3-hydroxyisovalerate -> NADP + 2,3-Dihydroxy-isovalerate | cytosol | 1.1.1.86 | - | -
rxn05109 | H2O + Pyruvate + Acetyl-CoA -> CoA + H+ + D-Citramalate | cytosol | 2.3.3.-, 2.3.1.182 | - | -
(R)-2-Methylmalate hydro-lyase | D-Citramalate <-> H2O + Citraconate | cytosol | 4.2.1.35 | - | -
2-aceto-2-hydroxybutanoate synthase | Pyruvate + H+ + 2-Oxobutyrate -> CO2 + 2-Aceto-2-hydroxybutanoate | cytosol | 4.1.3.18 | - | -
(S)-2-Aceto-2-hydroxybutanoate:NADP+ oxidoreductase (isomerizing) | 2-Aceto-2-hydroxybutanoate <-> (R)-3-Hydroxy-3-methyl-2-oxopentanoate | cytosol | 1.1.1.86, 5.4.99.3 | - | -
(R)-2,3-Dihydroxy-3-methylpentanoate:NADP+ oxidoreductase | NADPH + H+ + (R)-3-Hydroxy-3-methyl-2-oxopentanoate -> NADP + 2,3-Dihydroxy-3-methylvalerate | cytosol | 1.1.1.86 | - | -
(R)-2,3-Dihydroxy-3-methylpentanoate hydro-lyase | 2,3-Dihydroxy-3-methylvalerate -> H2O + 3MOP | cytosol | 4.2.1.9 | - | -

Subsystem: Valine, leucine and isoleucine biosynthesis